Pathway: Pyruvate metabolism - Blastococcus brunescens
KEGG pathway bbrg00620
Organism: Blastococcus brunescens (Prokaryotes > Bacteria > Actinomycetota > Blastococcus)
Derived from the reference map by orthology, which does not show that the pathway is active here.
Class: Metabolism > Carbohydrate metabolism

[Reactions]
  Pyruvate <=> Acetyl-CoA. 2 Reduced ferredoxin + Acetyl-CoA + CO2 + 2 H+ <=> 2 Oxidized ferredoxin + Pyruvate + CoA (R01196, EC 1.2.7.11). Catalysed by 2-oxoglutarate/2-oxoacid ferredoxin oxidoreductase subunit alpha: U6N30_25485; 2-oxoglutarate/2-oxoacid ferredoxin oxidoreductase subunit beta: U6N30_25495.
  Enzyme N6-(dihydrolipoyl)lysine <=> Enzyme N6-(lipoyl)lysine. Enzyme N6-(dihydrolipoyl)lysine + NAD+ <=> Enzyme N6-(lipoyl)lysine + NADH + H+ (R07618, EC 1.8.1.4). Catalysed by dihydrolipoyl dehydrogenase: lpdA (U6N30_10665).
  Oxaloacetate <=> (S)-Malate. (S)-Malate + NAD+ <=> Oxaloacetate + NADH + H+ (R00342, EC 1.1.1.37). Catalysed by malate dehydrogenase: mdh (U6N30_24590).
  Pyruvate <=> Phosphoenolpyruvate. ATP + Pyruvate + H2O <=> AMP + Phosphoenolpyruvate + Orthophosphate (R00199, EC 2.7.9.2). Catalysed by pyruvate, water dikinase: U6N30_06485, U6N30_10480.
  Acetyl phosphate => Acetate. Acetyl phosphate + H2O <=> Acetate + Orthophosphate (R00317, EC 3.6.1.7). Catalysed by acylphosphatase: U6N30_21690.
  Acetate <=> Acetyl adenylate. ATP + Acetate <=> Diphosphate + Acetyl adenylate (R00316, EC 6.2.1.1). Catalysed by acetyl-CoA synthetase: acs (U6N30_01135).
  Acetyl adenylate <=> Acetyl-CoA. Acetyl adenylate + CoA <=> AMP + Acetyl-CoA (R00236, EC 6.2.1.1). Catalysed by acetyl-CoA synthetase: acs.
  Acetyl-CoA => Acetoacetyl-CoA. 2 Acetyl-CoA <=> CoA + Acetoacetyl-CoA (R00238, EC 2.3.1.9). Catalysed by acetyl-CoA C-acetyltransferase: U6N30_02915, U6N30_06270, U6N30_06315, U6N30_07390, U6N30_20130, U6N30_22470, U6N30_32040.
  (S)-Malate <=> Pyruvate. (S)-Malate + NAD+ <=> Pyruvate + CO2 + NADH + H+ (R00214, EC 1.1.1.38). Catalysed by malate dehydrogenase (oxaloacetate-decarboxylating): U6N30_22900.
  Acetyl-CoA => Malonyl-CoA. ATP + Acetyl-CoA + HCO3- <=> ADP + Orthophosphate + Malonyl-CoA (R00742, EC 6.4.1.2). Catalysed by acetyl-CoA carboxylase biotin carboxyl carrier protein: U6N30_06505; acetyl-CoA/propionyl-CoA/long-chain acyl-CoA carboxylase, biotin carboxylase, biotin carboxyl carrier protein: U6N30_24165.
  Acetyl-CoA => alpha-Isopropylmalate. alpha-Isopropylmalate + CoA <=> Acetyl-CoA + 3-Methyl-2-oxobutanoic acid + H2O (R01213, EC 2.3.3.13). Catalysed by 2-isopropylmalate synthase: U6N30_00955, cimA (U6N30_22060).
  (S)-Malate <=> Fumarate. (S)-Malate <=> Fumarate + H2O (R01082, EC 4.2.1.2). Catalysed by fumarate hydratase, class II: U6N30_03465.
  (S)-Lactate => Acetate. (S)-Lactate + Oxygen <=> Acetate + CO2 + H2O (R00319, EC 1.13.12.4). Catalysed by lactate 2-monooxygenase: U6N30_00480, U6N30_00485.
  Ethanol <=> Acetaldehyde. Ethanol + NADP+ <=> Acetaldehyde + NADPH + H+ (R00746, EC 1.1.1.2). Catalysed by alcohol dehydrogenase (NADP+): U6N30_07505, U6N30_16850.

[Other genes on the map]
  U6N30_05295: alpha-hydroxy acid oxidase [K29125; EC 1.1.5.15]
  U6N30_19880: alpha-hydroxy acid oxidase [K29125; EC 1.1.5.15]
